EMBL GEMs Paludibacterium yongneupense DSM 18731: Reactions with no subsystem
Organism: Paludibacterium yongneupense DSM 18731
20 reactions and 18 genes.

reaction | equation | compartment | EC | gene rule | PMID
Alcohol dehydrogenase (propanol) | NAD+ + 1-Propanol <-> H+ + NADH + Propanal | cytosol | 1.1.1.202 | WP_028535226.1 or WP_028537210.1 | -
Alcohol dehydrogenase (butanol) NADP depnedent | NADP+ + Butanol -> Butanal + H+ + NADPH | cytosol | 1.1.1, 1.1.1.-, 1.1.1.1 | - | -
CYSS2 | O-Acetyl-L-serine + Thiosulfate -> Acetate + S-Sulfo-L-cysteine | cytosol | 2.5.1.47 | WP_036664908.1 | -
3 hydroxyacyl CoA dehydratase  3 hydroxydodecanoyl CoA | (S)-3-Hydroxydodecanoyl-CoA <-> H2O + Trans Dodec 2 enoyl CoA | cytosol | - | WP_051229488.1 | -
Flavodoxin reductase (NADPH) | H+ + NADPH + Flavodoxin (oxidized) - obsolete -> NADP+ + Flavodoxin (reduced) - obsolete | cytosol | 1.19.1.1, 1.19.1. | (WP_028534137.1 and WP_028534191.1) or (WP_028534137.1 and WP_028537133.1) | -
Glutaredoxin reductase | Glutaredoxin (oxidized) + 2 Reduced glutathione -> Glutaredoxin (reduced) + Oxidized glutathione | cytosol | 1.8.4.2 | WP_028535190.1 or WP_028535852.1 | -
Glutathione peroxidase | Oxidized glutathione + 2 H2O <-> 2 Reduced glutathione + Hydrogen peroxide | extracellular space | - | WP_028536909.1 | -
3 hydroxyacyl CoA dehydrogenase  acetoacetyl CoA | Acetoacetyl-CoA + H+ + NADH <-> NAD+ + S 3 Hydroxybutyryl CoA | cytosol | - | WP_028534259.1 | -
3 hydroxyacyl CoA dehydratase  3 hydroxybutanoyl CoA | S 3 Hydroxybutyryl CoA <-> Crotonoyl-CoA + H2O | cytosol | - | WP_051229488.1 | -
3-ketoacyl-CoA thiolase | 3-Oxohexanoyl-CoA + CoA -> Acetyl-CoA + Butanoyl-CoA | cytosol | 2.3.1.9 | WP_028536280.1 | -
Hydroxymethylglutaryl CoA synthase (ir) | Acetoacetyl-CoA + Acetyl-CoA + H2O -> CoA + H+ + Hydroxymethylglutaryl CoA | cytosol | 2.3.3.10 | - | -
Pyruvate synthase | CoA + Pyruvate + Ferredoxin (oxidized form 4:2) <-> Acetyl-CoA + CO2 + H+ + Ferredoxin (reduced form 4:2) | cytosol | - | WP_028534974.1 | -
Ferredoxin : nadp reductase | H+ + NADH + 2 NADP+ + Ferredoxin (reduced form 4:2) -> NAD+ + 2 NADPH + Ferredoxin (oxidized form 4:2) | cytosol | - | WP_028536500.1 | -
Phosphoglycerate mutase | 3-Phospho-D-glycerate <-> D-Glycerate 2-phosphate | cytosol | 5.4.2.12 | WP_028536507.1 | -
Succinyldiaminopimelate transaminase | L-Glutamate + N-Succinyl-2-L-amino-6-oxoheptanedioate -> 2-Oxoglutarate + N-Succinyl-LL-2,6-diaminoheptanedioate | cytosol | 2.6.1.17 | WP_028534926.1 | -
Xylose isomerase | D-Fructose -> D-Glucose | cytosol | 5.3.1.5 | WP_028534626.1 | -
Cystathionine g lyase | H2O + L Cystathionine -> 2-Oxobutanoate + L-Cysteine + Ammonium | cytosol | - | WP_028536151.1 | -
Biomass reaction | 0.000215957 10-Formyltetrahydrofolate + 0.497466 L-Alanine + 0.000215957 S-Adenosyl-L-methionine + 0.286451 L-Arginine + 0.233442 L-Asparagine + 0.233442 L-Aspartate + 52.4155 ATP + 0.00504062 Calcium + 0.00504062 Chloride + 0.000557809 CoA + 9.68419e-05 Co2+ + 0.129292 CTP + 0.000686609 Cu2+ + 0.0886878 L-Cysteine + 0.0253397 DATP + 0.0261638 DCTP + 0.0261638 DGTP + 0.0253397 DTTP + 0.000215957 FAD + 0.00650293 Fe2+ + 0.00756142 Fe3+ + 0.254849 L-Glutamine + 0.254849 L-Glutamate + 0.59329 Glycine + 0.208303 GTP + 47.0666 H2O + 0.0917461 L-Histidine + 0.281354 L-Isoleucine + 0.189029 Potassium + 0.436303 L-Leucine + 0.332324 L-Lysine + 0.148832 L-Methionine + 0.00840103 Magnesium + 0.000215957 5,10-Methylenetetrahydrofolate + 0.000669178 Mn2+ + 9.68419e-05 Menaquinol 8 + 0.00177318 NAD+ + 0.000432883 NADP+ + 0.179414 L-Phenylalanine + 0.214074 L-Proline + 0.000215957 Pyridoxal 5'-phosphate + 0.000215957 Riboflavin + 0.208977 L-Serine + 0.004201 Sulfate + 0.000215957 5,6,7,8-Tetrahydrofolate + 0.000215957 Thiamine diphosphate + 0.245675 L-Threonine + 0.0550478 L-Tryptophan + 0.133541 L-Tyrosine + 0.0968419 Undecaprenyl-diphospho-N-acetylmuramoyl-(N-acetylglucosamine)-L-ala-D-glu-meso-2,6-diaminopimeloyl-D-ala-D-ala + 0.139553 UTP + 0.409798 L-Valine + 0.000330231 Zinc -> 52.2462 ADP + 52.2462 H+ + 52.242 Phosphate + 0.749462 Diphosphate | cytosol | - | - | -
Cystathionine b lyase | H2O + L Cystathionine -> L-Homocysteine + Ammonium + Pyruvate | cytosol | - | WP_028536151.1 | -
Cystathionine b synthase | L-Homocysteine + L-Serine -> H2O + L Cystathionine | cytosol | - | - | -